Pentose and glucuronate interconversions in unclassified Clostridiales 5 (metagenomic species pangenome msp_0453)
Subsystem of Gut microbiome atlas model msp_0453, a genome-scale metabolic model of unclassified Clostridiales 5 (metagenomic species pangenome msp_0453). It holds 12 reactions.
The model file names no subsystems; reactions are grouped by the subsystem or pathway that their identifiers have in BiGG, VMH, KEGG or MetaCyc, so a group may be only a fragment of its pathway.

- H2O + 2 NAD + UDP-glucose → 2 NADH + 3 H+ + UDPglucuronate in the cytosol. UDPglucose:NAD+ oxidoreductase (EC 1.1.1.22), no gene assigned.
- NADP + Xylose ⇌ NADPH + H+ + D-Xylonolactone in the cytosol. D-xylose:NADP+ 1-oxidoreductase (EC 1.1.1.179), no gene assigned.
- ATP + D-Ribulose → ADP + D-Ribulose5-phosphate in the cytosol. ATP:D-ribulose 5-phosphotransferase (EC 2.7.1.16, 2.7.1.47), no gene assigned.
- D-Altronate → H2O + 2-keto-3-deoxygluconate in the cytosol. D-Altronate hydro-lyase (EC 4.2.1.7), no gene assigned.
- NADH + H+ + 2,5-Diketo-3-deoxy-D-gluconate → NAD + 2-keto-3-deoxygluconate in the cytosol. 2-Dehydro-3-deoxy-D-gluconate:NAD+ 5-oxidoreductase (EC 1.1.1.125, 1.1.1.127), no gene assigned.
- ATP + D-Lyxulose → ADP + D-Xylulose5-phosphate in the cytosol. ATP:D-xylulose 5-phosphotransferase (EC 2.7.1.17), no gene assigned.
- L-Arabinose ⇌ L-Ribulose in the cytosol. L-Arabinose ketol-isomerase (EC 5.3.1.4), no gene assigned.
- ATP + L-Ribulose → ADP + L-ribulose-5-phosphate in the cytosol. ATP:L-ribulose 5-phosphotransferase (EC 2.7.1.16), no gene assigned.
- D-Lyxulose ⇌ D-Lyxose in the cytosol. D-Lyxose ketol-isomerase (EC 5.3.1.15), no gene assigned.
- ATP + L-Lyxulose ⇌ ADP + L-Xylulose 1-phosphate in the cytosol. ATP:L-rhamnulose 1-phosphotransferase (EC 2.7.1.5), no gene assigned.
- D-Mannonate → H2O + 2-keto-3-deoxygluconate in the cytosol. D-mannonate hydro-lyase (EC 4.2.1.8), no gene assigned.
- H2O + Glucuronide → Alcohol + Glucuronate in the cytosol. beta-D-Glucuronoside glucuronosohydrolase (EC 3.2.1.31), no gene assigned.